MapMan bin: Lipid metabolism > lipid A biosynthesis > UDP-3-O-acyl N-acetylglucosamine deacetylase (LpxC)
Species: Aegilops tauschii
Database: MapMan bin assignment (PLAZA 5.0)
Identifier: 5.6.2
Parent bin: Lipid metabolism > lipid A biosynthesis

Genes assigned to this bin (1):
- AET4Gv20599700
